# A0A8I5Y130
Organism: Rattus norvegicus (translated from human by orthology)
Evidence: text mining, prediction, high-throughput screens or automatic expansion of pathway diagrams; not curated as such by hand
Identifier: A0A8I5Y130

Text-mined or predicted regulation:
A6HB98 induces transcription of A0A8I5Y130 [ExTRI; PMID 15657367]
Arnt induces transcription of A0A8I5Y130 [ExTRI; PMID 17466327]
Dbp (D site-binding protein) induces transcription of A0A8I5Y130 [ExTRI; PMID 10490589]
Esr1 induces transcription of A0A8I5Y130 [ExTRI; PMID 11893774]
Myod1 induces transcription of A0A8I5Y130 [ExTRI; PMID 7629148]
Nfe2l2 (Nuclear factor erythroid 2-related factor 2) induces transcription of A0A8I5Y130 [ExTRI; PMID 17303623]
Nfkb1 induces transcription of A0A8I5Y130 [ExTRI; PMID 11038357]
Transcription factors without a cited paper, each regulates transcription of A0A8I5Y130: A0A8I5ZMQ8, Egr1, Foxp1 [PAZAR, DoRothEA confidence D]